MapMan bin: Photosynthesis > calvin cycle > fructose-1,6-bisphosphatase
Species: Zoysia japonica ssp. nagirizaki
Database: MapMan bin assignment (PLAZA 5.0)
Identifier: 1.2.6
Parent bin: Photosynthesis > calvin cycle

Genes assigned to this bin (1):
- Zjn_sc00003.1.g05480.1.sm.mkhc
